Organism: Modestobacter muralis. Proteins placed by automatic annotation (unreviewed entries).

Sub-pathway: isopentenyl diphosphate from 1-deoxy-D-xylulose 5-phosphate
Step 1 of 6: 1-deoxy-D-xylulose-5-phosphate reductoisomerase (EC 1.1.1.267). Genes: dxr (GCU67_15430, A0A6P0HEB2)
  2-C-methyl-D-erythritol 4-phosphate + NADP(+) = 1-deoxy-D-xylulose 5-phosphate + NADPH + H(+) [RHEA:13717]
Step 2 of 6: 2-C-methyl-D-erythritol 4-phosphate cytidylyltransferase (EC 2.7.7.60). Genes: ispD (GCU67_11095, A0A6P0ESJ5)
  2-C-methyl-D-erythritol 4-phosphate + CTP + H(+) = 4-CDP-2-C-methyl-D-erythritol + diphosphate [RHEA:13429]
Step 3 of 6: 4-(cytidine 5'-diphospho)-2-C-methyl-D-erythritol kinase (EC 2.7.1.148). Genes: ispE (GCU67_11755, A0A6P0EVB1)
  4-CDP-2-C-methyl-D-erythritol + ATP = 4-CDP-2-C-methyl-D-erythritol 2-phosphate + ADP + H(+) [RHEA:18437]
Step 4 of 6: 2-C-methyl-D-erythritol 2,4-cyclodiphosphate synthase (EC 4.6.1.12). Genes: ispF (GCU67_11100, A0A6P0H7C6)
  4-CDP-2-C-methyl-D-erythritol 2-phosphate = 2-C-methyl-D-erythritol 2,4-cyclic diphosphate + CMP [RHEA:23864]
Step 5 of 6: (E)-4-hydroxy-3-methylbut-2-enyl-diphosphate synthase (flavodoxin) (EC 1.17.7.3). Genes: ispG (GCU67_15420, A0A6P0F0C0)
  (2E)-4-hydroxy-3-methylbut-2-enyl diphosphate + oxidized [flavodoxin] + H2O + 2 H(+) = 2-C-methyl-D-erythritol 2,4-cyclic diphosphate + reduced [flavodoxin] [RHEA:43604]
Step 6 of 6: 4-hydroxy-3-methylbut-2-enyl diphosphate reductase (EC 1.17.7.4). Genes: ispH (GCU67_12340, A0A6P0EYP7)
  dimethylallyl diphosphate + 2 oxidized [2Fe-2S]-[ferredoxin] + H2O = (2E)-4-hydroxy-3-methylbut-2-enyl diphosphate + 2 reduced [2Fe-2S]-[ferredoxin] + 2 H(+) [RHEA:24825]
  isopentenyl diphosphate + 2 oxidized [2Fe-2S]-[ferredoxin] + H2O = (2E)-4-hydroxy-3-methylbut-2-enyl diphosphate + 2 reduced [2Fe-2S]-[ferredoxin] + 2 H(+) [RHEA:24488]

Pathway: isopentenyl diphosphate biosynthesis via DXP pathway (isoprenoid biosynthesis) in Modestobacter muralis.
